# Limonene and pinene degradation - Pseudomonas solani Sm006
KEGG pathway psoa00903
Organism: Pseudomonas solani Sm006 (Prokaryotes > Bacteria > other Gammaproteobacteria > Pseudomonas)
Derived from the reference map by orthology, which does not show that the pathway is active here.
Class: Metabolism > Metabolism of terpenoids and polyketides

## Reactions
  (3S,6R)-6-Isopropenyl-3-methyl-2-oxo-oxepanone => (5R)-6-Hydroxy-5-isopropenyl-2-methylhexanoate. (3S,6R)-6-Isopropenyl-3-methyl-2-oxo-oxepanone + H2O <=> (5R)-6-Hydroxy-5-isopropenyl-2-methylhexanoate (R06391, EC 3.1.1.83). Catalysed by epsilon-lactone hydrolase: PSm6_59510.
  (4R,7R)-4-Isopropenyl-7-methyl-2-oxo-oxepanone => (3R)-6-Hydroxy-3-isopropenyl-heptanoate. (4R,7R)-4-Isopropenyl-7-methyl-2-oxo-oxepanone + H2O <=> (3R)-6-Hydroxy-3-isopropenyl-heptanoate (R06390, EC 3.1.1.83). Catalysed by epsilon-lactone hydrolase: PSm6_59510.
  (3S,6S)-6-Isopropenyl-3-methyl-2-oxo-oxepanone => (5S)-6-Hydroxy-5-isopropenyl-2-methylhexanoate. (3S,6S)-6-Isopropenyl-3-methyl-2-oxo-oxepanone + H2O <=> (5S)-6-Hydroxy-5-isopropenyl-2-methylhexanoate (R06393, EC 3.1.1.83). Catalysed by epsilon-lactone hydrolase: PSm6_59510.
  (4S,7R)-4-Isopropenyl-7-methyl-2-oxo-oxepanone => (3S)-6-Hydroxy-3-isopropenyl-heptanoate. (4S,7R)-4-Isopropenyl-7-methyl-2-oxo-oxepanone + H2O <=> (3S)-6-Hydroxy-3-isopropenyl-heptanoate (R06392, EC 3.1.1.83). Catalysed by epsilon-lactone hydrolase: PSm6_59510.

## Compounds on the reference map, across all species
(S)-Limonene; (-)-trans-Carveol; (-)-Carvone; (-)-Perillyl alcohol; Perillyl aldehyde; (R)-Limonene; Limonene-1,2-epoxide; Limonene-1,2-diol; (+)-(S)-Carvone; (4R,6R)-cis-Carveol; (1R,2R,4R)-Dihydrocarveol; (1R,2S,4R)-Neo-dihydrocarveol; (1R,4R)-Dihydrocarvone; (1S,2S,4R)-Iso-dihydrocarveol; (1S,2R,4R)-Neoiso-dihydrocarveol; (1S,4R)-Iso-dihydrocarvone; (4R,7R)-4-Isopropenyl-7-methyl-2-oxo-oxepanone; (3S,6R)-6-Isopropenyl-3-methyl-2-oxo-oxepanone; (3R)-6-Hydroxy-3-isopropenyl-heptanoate; (3R)-3-Isopropenyl-6-oxoheptanoate; (5R)-6-Hydroxy-5-isopropenyl-2-methylhexanoate; (3R)-3-Isopropenyl-6-oxoheptanoyl-CoA; (4S,6S)-cis-Carveol; (+)-trans-Carveol; (1R,2S,4S)-Neoiso-dihydrocarveol; (1R,2R,4S)-Iso-dihydrocarveol; (1R,4S)-Iso-dihydrocarvone; (1S,2S,4S)-Dihydrocarveol; (4S,7R)-4-Isopropenyl-7-methyl-2-oxo-oxepanone; (1S,4S)-Dihydrocarvone; (1S,2R,4S)-Neo-dihydrocarveol; (3S)-6-Hydroxy-3-isopropenyl-heptanoate; (3S,6S)-6-Isopropenyl-3-methyl-2-oxo-oxepanone; (3S)-3-Isopropenyl-6-oxoheptanoate; (5S)-6-Hydroxy-5-isopropenyl-2-methylhexanoate; (3S)-3-Isopropenyl-6-oxoheptanoyl-CoA; Perillic acid; Perillyl-CoA; 2-Hydroxy-4-isopropenylcyclohexane-1-carboxyl-CoA; 4-Isopropenyl-2-oxy-cyclohexanecarboxyl-CoA; 3-Isopropenylpimelyl-CoA; (1S,4R)-1-Hydroxy-2-oxolimonene; (4R)-7-Hydroxy-4-isopropenyl-7-methyl-2-oxo-oxepanone; (4S)-Limonene-1,2-epoxide; (1R,2R,4S)-Limonene-1,2-diol; (1R,4S)-1-Hydroxy-2-oxolimonene; (4S)-7-Hydroxy-4-isopropenyl-7-methyl-2-oxo-oxepanone
